Amino acid metabolism > amino acid degradation > cysteine > sulfur dioxygenase
Solanum lycopersicum, MapMan bin assignment (MapMan store resource 539)

Identifier: 4.6.6.2
Parent bin: Amino acid metabolism > amino acid degradation > cysteine

Genes assigned to this bin (2):
- LOC101254405 (persulfide dioxygenase ETHE1 homolog, mitochondrial)
- Solyc12g011430
